Hexose metabolism in Caballeronia fortuita

Class: Carbohydrate metabolism. Proteins placed by automatic annotation (unreviewed entries).

Member: aldose 1-epimerase (EC 5.1.3.3). Genes: AWB77_01244 (A0A157ZY51), AWB77_01622 (A0A158ACD3)
  alpha-D-glucose = beta-D-glucose [RHEA:10264]
